L-isoleucine biosynthesis in Bordetella genomosp. 5

Class: Amino-acid biosynthesis. Proteins placed by automatic annotation (unreviewed entries).

Sub-pathway: 2-oxobutanoate from L-threonine
Step 1 of 1: threonine ammonia-lyase (EC 4.3.1.19). Genes: ilvA (CAL25_20440, A0A261T7K9), ilvA (CAL25_03230, A0A261U1X4)
  L-threonine = 2-oxobutanoate + NH4(+) [RHEA:22108]

Sub-pathway: L-isoleucine from 2-oxobutanoate
Step 1 of 4: acetolactate synthase (EC 2.2.1.6). Genes: CAL25_09210 (A0A261TPX7), CAL25_09215 (A0A261TQH9), CAL25_01245 (A0A261U1Z6)
  2 pyruvate + H(+) = (2S)-2-acetolactate + CO2 [RHEA:25249]
Step 2 of 4: ketol-acid reductoisomerase (NADP(+)) (EC 1.1.1.86); ketol-acid reductoisomerase [NAD(P)(+)] (EC 1.1.1.383). Genes: ilvC (CAL25_09205, A0A261TSU9)
  (2R)-2,3-dihydroxy-3-methylbutanoate + NADP(+) = (2S)-2-acetolactate + NADPH + H(+) [RHEA:22068]
  (2R,3R)-2,3-dihydroxy-3-methylpentanoate + NADP(+) = (S)-2-ethyl-2-hydroxy-3-oxobutanoate + NADPH + H(+) [RHEA:13493]
Step 3 of 4: dihydroxy-acid dehydratase (EC 4.2.1.9). Genes: ilvD (CAL25_23325, A0A261T421), ilvD (CAL25_04435, A0A261U2B8)
  (2R)-2,3-dihydroxy-3-methylbutanoate = 3-methyl-2-oxobutanoate + H2O [RHEA:24809]
  (2R,3R)-2,3-dihydroxy-3-methylpentanoate = (S)-3-methyl-2-oxopentanoate + H2O [RHEA:27694]
Step 4 of 4: branched-chain-amino-acid transaminase (EC 2.6.1.42). Genes: CAL25_22055 (A0A261T9D2)
  L-leucine + 2-oxoglutarate = 4-methyl-2-oxopentanoate + L-glutamate [RHEA:18321]
  L-isoleucine + 2-oxoglutarate = (S)-3-methyl-2-oxopentanoate + L-glutamate [RHEA:24801]
  L-valine + 2-oxoglutarate = 3-methyl-2-oxobutanoate + L-glutamate [RHEA:24813]
Step 4 of 4: branched-chain-amino-acid transaminase (EC 2.6.1.42). Genes: CAL25_04555 (A0A261TYY0)
  L-isoleucine + 2-oxoglutarate = (S)-3-methyl-2-oxopentanoate + L-glutamate [RHEA:24801]
  L-leucine + 2-oxoglutarate = 4-methyl-2-oxopentanoate + L-glutamate [RHEA:18321]
  L-valine + 2-oxoglutarate = 3-methyl-2-oxobutanoate + L-glutamate [RHEA:24813]
